Pathway: Pinene, camphor and geraniol degradation - Vibrio splendidus
KEGG pathway vsl00907
Organism: Vibrio splendidus (Prokaryotes > Bacteria > other Gammaproteobacteria > Vibrio)
Derived from the reference map by orthology, which does not show that the pathway is active here.
Class: Metabolism > Metabolism of terpenoids and polyketides

Reactions:
7-Methyl-3-oxo-6-octenoyl-CoA => 5-Methylhex-4-enoyl-CoA. 7-Methyl-3-oxo-6-octenoyl-CoA + CoA <=> 5-Methylhex-4-enoyl-CoA + Acetyl-CoA (R08091, EC 2.3.1.16). Catalysed by acetyl-CoA acyltransferase: fadI (LTQ54_04480), fadA (LTQ54_08900).
(2E)-5-Methylhexa-2,4-dienoyl-CoA => 3-Hydroxy-5-methylhex-4-enoyl-CoA. (2E)-5-Methylhexa-2,4-dienoyl-CoA + H2O <=> 3-Hydroxy-5-methylhex-4-enoyl-CoA (R08093, EC 4.2.1.17). Catalysed by 3-hydroxyacyl-CoA dehydrogenase / enoyl-CoA hydratase / 3-hydroxybutyryl-CoA epimerase: fadJ (LTQ54_04475); 3-hydroxyacyl-CoA dehydrogenase / enoyl-CoA hydratase / 3-hydroxybutyryl-CoA epimerase / enoyl-CoA isomerase: fadB (LTQ54_08905).
3-Hydroxy-5-methylhex-4-enoyl-CoA => 5-Methyl-3-oxo-4-hexenoyl-CoA. 3-Hydroxy-5-methylhex-4-enoyl-CoA + NAD+ <=> 5-Methyl-3-oxo-4-hexenoyl-CoA + NADH + H+ (R08094, EC 1.1.1.35). Catalysed by 3-hydroxyacyl-CoA dehydrogenase / enoyl-CoA hydratase / 3-hydroxybutyryl-CoA epimerase: fadJ; 3-hydroxyacyl-CoA dehydrogenase / enoyl-CoA hydratase / 3-hydroxybutyryl-CoA epimerase / enoyl-CoA isomerase: fadB.
5-Methyl-3-oxo-4-hexenoyl-CoA => 3-Methylcrotonyl-CoA. 5-Methyl-3-oxo-4-hexenoyl-CoA + CoA <=> 3-Methylcrotonyl-CoA + Acetyl-CoA (R08095, EC 2.3.1.16). Catalysed by acetyl-CoA acyltransferase: fadI, fadA.
cis-2-Methyl-5-isopropylhexa-2,5-dienoyl-CoA => 3-Hydroxy-2,6-dimethyl-5-methylene-heptanoyl-CoA. cis-2-Methyl-5-isopropylhexa-2,5-dienoyl-CoA + H2O <=> 3-Hydroxy-2,6-dimethyl-5-methylene-heptanoyl-CoA (R06411, EC 4.2.1.17). Catalysed by 3-hydroxyacyl-CoA dehydrogenase / enoyl-CoA hydratase / 3-hydroxybutyryl-CoA epimerase: fadJ; 3-hydroxyacyl-CoA dehydrogenase / enoyl-CoA hydratase / 3-hydroxybutyryl-CoA epimerase / enoyl-CoA isomerase: fadB.
trans-2-Methyl-5-isopropylhexa-2,5-dienoyl-CoA => 3-Hydroxy-2,6-dimethyl-5-methylene-heptanoyl-CoA. trans-2-Methyl-5-isopropylhexa-2,5-dienoyl-CoA + H2O <=> 3-Hydroxy-2,6-dimethyl-5-methylene-heptanoyl-CoA (R06412, EC 4.2.1.17). Catalysed by 3-hydroxyacyl-CoA dehydrogenase / enoyl-CoA hydratase / 3-hydroxybutyryl-CoA epimerase: fadJ; 3-hydroxyacyl-CoA dehydrogenase / enoyl-CoA hydratase / 3-hydroxybutyryl-CoA epimerase / enoyl-CoA isomerase: fadB.
